L-lysine degradation via saccharopine pathway in Nitrincola lacisaponensis

Class: Amino-acid degradation. Proteins placed by automatic annotation (unreviewed entries).

Sub-pathway: glutaryl-CoA from L-lysine
Step 6 of 6: dihydrolipoyllysine-residue succinyltransferase (EC 2.3.1.61). Genes: ADINL_2320 (A0A063Y341)
  N(6)-[(R)-dihydrolipoyl]-L-lysyl-[protein] + succinyl-CoA = N(6)-[(R)-S(8)-succinyldihydrolipoyl]-L-lysyl-[protein] + CoA [RHEA:15213]
